One subsystem of EMBL GEMs Flavobacterium gilvum EM1308, a genome-scale metabolic model of Flavobacterium gilvum EM1308: 23 reactions and 26 genes.
The model file names no subsystems; reactions are grouped by the subsystem or pathway that their identifiers have in BiGG, VMH, KEGG or MetaCyc, so a group may be only a fragment of its pathway.

1. Alcohol dehydrogenase (ethanol, NADP), EC 1.1.1.1, 1.1.1.184, 1.1.1.2
   Ethanol + Nicotinamide adenine dinucleotide phosphate <-> Acetaldehyde + H+ + Nicotinamide adenine dinucleotide phosphate - reduced  (cytosol)
   Genes: WP_035633210.1

2. Enolase, EC 4.2.1.11
   D-Glycerate 2-phosphate <-> H2O + Phosphoenolpyruvate  (cytosol)
   Genes: WP_035637343.1

3. Pyruvate kinase, EC 2.7.1.40
   ADP + H+ + Phosphoenolpyruvate -> ATP + Pyruvate  (cytosol)
   Genes: WP_035638341.1 or WP_035638347.1

4. Pyruvate-ferredoxin oxidoreductase, EC 1.2.7.1, 1.2.7.11
   Coenzyme A + Pyruvate + 2 Oxidized ferredoxin -> Acetyl-CoA + CO2 + H+ + 2 Reduced ferredoxin  (cytosol)

5. Phosphoenolpyruvate synthase, EC 2.7.9.2
   ATP + H2O + Pyruvate -> AMP + 2 H+ + Phosphoenolpyruvate + Phosphate  (cytosol)
   Genes: WP_035633990.1

6. Glucose-1-phosphatase, EC 3.1.3.10
   D-Glucose 1-phosphate + H2O -> D-Glucose + Phosphate  (periplasm)
   Genes: WP_035638752.1

7. Glycine-cleavage complex, EC 1.8.1.4
   Nicotinamide adenine dinucleotide + Dihydrolipolprotein -> H+ + Nicotinamide adenine dinucleotide - reduced + Lipoylprotein  (cytosol)
   Genes: WP_035634679.1

8. Hexokinase (D-glucose:ATP), EC 2.7.1.2
   ATP + D-Glucose -> ADP + D-Glucose 6-phosphate + H+  (cytosol)
   Genes: WP_035636248.1

9. Glucose-6-phosphate isomerase, EC 5.3.1.9
   D-Glucose 6-phosphate <-> D-Fructose 6-phosphate  (cytosol)
   Genes: WP_035639336.1

10. Phosphofructokinase, EC 2.7.1.11
   ATP + D-Fructose 6-phosphate -> ADP + D-Fructose 1,6-bisphosphate + H+  (cytosol)
   Genes: WP_035637872.1 or WP_035639163.1

11. Fructose-bisphosphate aldolase, EC 4.1.2.13
   D-Fructose 1,6-bisphosphate <-> Dihydroxyacetone phosphate + Glyceraldehyde 3-phosphate  (cytosol)
   Genes: WP_035639653.1

12. Triose-phosphate isomerase, EC 5.3.1.1
   Dihydroxyacetone phosphate <-> Glyceraldehyde 3-phosphate  (cytosol)
   Genes: WP_035638499.1 or WP_070261786.1

13. Glyceraldehyde-3-phosphate dehydrogenase, EC 1.2.1.59
   Glyceraldehyde 3-phosphate + Nicotinamide adenine dinucleotide + Phosphate <-> 3-Phospho-D-glyceroyl phosphate + H+ + Nicotinamide adenine dinucleotide - reduced  (cytosol)
   Genes: WP_035633684.1 or WP_035637870.1 or WP_035640913.1

14. Glyceraldehyde-3-phosphate dehydrogenase (NAD(P)+) (phosphorylating), EC 1.2.1.59
   3-Phospho-D-glyceroyl phosphate + H+ + Nicotinamide adenine dinucleotide phosphate - reduced -> Glyceraldehyde 3-phosphate + Nicotinamide adenine dinucleotide phosphate + Phosphate  (cytosol)
   Genes: WP_035640913.1

15. Phosphoglycerate kinase, EC 2.7.2.3
   3-Phospho-D-glycerate + ATP <-> 3-Phospho-D-glyceroyl phosphate + ADP  (cytosol)
   Genes: WP_070261786.1

16. Fructose-bisphosphatase, EC 3.1.3.11
   D-Fructose 1,6-bisphosphate + H2O -> D-Fructose 6-phosphate + Phosphate  (cytosol)
   Genes: WP_035634314.1

17. PEPCK re, EC 4.1.1.32
   GTP + Oxaloacetate -> CO2 + GDP + Phosphoenolpyruvate  (cytosol)
   Genes: WP_035639060.1

18. Phosphoglycerate mutase, EC 5.4.2.12
   D-Glycerate 2-phosphate <-> 3-Phospho-D-glycerate  (cytosol)
   Genes: WP_035635423.1 or WP_035638679.1

19. 1,4-alpha-glucan branching enzyme (glycogen -> bglycogen), EC 2.4.1.18
   Glycogen -> Branching glycogen  (cytosol)
   Genes: WP_035638742.1

20. Glycogen debranching enzyme (bglycogen -> glycogen), EC 2.4.1.18
   Branching glycogen -> Glycogen  (cytosol)

21. Glycogen phosphorylase
   Glycogen + Phosphate -> D-Glucose 1-phosphate  (cytosol)
   Genes: WP_035636516.1 or WP_035638742.1

22. Glucose-1-phosphate adenylyltransferase, EC 2.7.7.27
   ATP + D-Glucose 1-phosphate + H+ -> ADPglucose + Diphosphate  (cytosol)
   Genes: WP_035638752.1

23. Glycogen synthase (ADPGlc), EC 2.4.1.21
   ADPglucose -> ADP + Glycogen + H+  (cytosol)
   Genes: WP_035633532.1 or WP_035637836.1 or WP_035638755.1

Genes: WP_035633210.1, WP_035637343.1, WP_035639653.1, WP_035634314.1, WP_035638752.1, WP_035633684.1, WP_035637870.1, WP_035640913.1, WP_035634679.1, WP_035638742.1, WP_035636516.1, WP_035633532.1, WP_035637836.1, WP_035638755.1, WP_035636248.1, WP_035639060.1, WP_035637872.1, WP_035639163.1, WP_035639336.1, WP_070261786.1, WP_035635423.1, WP_035638679.1, WP_035633990.1, WP_035638341.1, WP_035638347.1, WP_035638499.1

Subsystem: Glycolysis / Gluconeogenesis